EMBL GEMs Cohnella panacarvi Gsoil 349: genome-scale metabolic model of Cohnella panacarvi Gsoil 349
Built automatically with CarveMe from the RefSeq genome (Machado et al. 2018, PMID 30192979).

The model has 1462 reactions, 1082 metabolites and 782 genes. Metabolites by compartment: cytosol 794, extracellular space 148, periplasm 140.
The model file names no subsystems; reactions are grouped by the subsystem or pathway that their identifiers have in BiGG, VMH, KEGG or MetaCyc, so a group may be only a fragment of its pathway.

Subsystems (reactions, genes):
- Exchange and demand reactions: 151, 0
- Glycerophospholipid metabolism: 115, 17
- Cell Envelope Biosynthesis: 114, 49
- Cofactor and Prosthetic Group Biosynthesis: 110, 98
- Transport, Inner Membrane: 91, 39
- Nucleotide Salvage Pathway: 89, 54
- Alternate Carbon Metabolism: 88, 85
- Transport: 71, 87
- Transport, Outer Membrane Porin: 60, 2
- Membrane Lipid Metabolism: 31, 18
- Arginine and proline metabolism: 27, 30
- Transport, extracellular: 24, 12
- Purine and Pyrimidine Biosynthesis: 22, 22
- Glycolysis / Gluconeogenesis: 21, 27
- Tyrosine, Tryptophan, and Phenylalanine Metabolism: 21, 26
- Inorganic Ion Transport and Metabolism: 21, 16
- Methionine Metabolism: 20, 15
- Amino acids and related molecules: 20, 16
- Reactions with no subsystem: 18, 15
- Valine, leucine, and isoleucine metabolism: 17, 16
- Oxidative Phosphorylation: 15, 22
- Cysteine Metabolism: 14, 19
- Threonine and Lysine Metabolism: 14, 18
- Pentose phosphate pathway: 13, 12
- Citric Acid Cycle: 12, 16
- Nucleotides and nucleic acids: 11, 6
- Amino Acid Metabolism: 10, 6
- Folate Metabolism: 10, 8
- PHAs Metabolism: 8, 1
- Transport, Outer Membrane: 8, 2
- Murein Recycling: 8, 9
- Carbohydrates and related molecules: 8, 10
- Vitamins and Cofactor Biosynthesis: 8, 6
- Glycine and Serine Metabolism: 8, 7
- Histidine metabolism: 7, 10
- Valine, leucine and isoleucine degradation: 7, 6
- 4 hydroxyphenylacetate catabolism: 6, 2
- Pyruvate metabolism: 6, 5
- Alanine and Aspartate Metabolism: 6, 10
- Nitrogen metabolism: 6, 2
- Aromatic Compounds Degradation, B Ketoadipate pathway: 5, 2
- Lipids: 5, 6
- Fatty acid synthesis: 5, 2
- Anaplerotic Reactions: 5, 5
- NAD Metabolism: 5, 4
- Murein Biosynthesis: 4, 5
- Sulfur metabolism: 4, 1
- Methylglyoxal Metabolism: 4, 7
- Pyrimidine metabolism: 4, 4
- Energy Metabolism: 4, 3
- Fatty Acid Metabolism: 4, 0
- Xylan Metabolism: 4, 3
- Aromatic Acid Breakdown: 3, 2
- Butanoate metabolism: 3, 3
- Starch and sucrose metabolism: 3, 3
- Membrane bioenergetics: 3, 2
- Fatty acid activation: 3, 2
- Fructose and mannose metabolism: 3, 6
- Galactose metabolism: 3, 1
- Glutamate metabolism: 3, 5
- Glyoxylate Metabolism: 3, 2
- Mannan Metabolism: 3, 1
- Fatty Acid Degradation: 2, 5
- Nucleotide Metabolism: 2, 3
- Nucleotides: 2, 3
- Glycerolipid metabolism: 2, 3
- Purine metabolism: 2, 1
- Folate biosynthesis: 2, 2
- Riboflavin metabolism: 2, 2
- Respiratory chain: 2, 0
- Central Metabolism: 2, 3
- Putative Transporters: 2, 1
- Mannitol Metabolism: 2, 1
- Biomass and maintenance functions: 2, 3
- TCA cycle: 2, 3
- Gluconeogenesis: 2, 0
- Glycine, serine, alanine, and threonine metabolism: 2, 1
- Propanoate metabolism: 1, 1
- Coenzymes and prosthetic groups: 1, 1
- Purine metabolism (De novo): 1, 2
- Starch metabolism: 1, 1
- beta-Alanine metabolism: 1, 0
- Cellulose Metabolism: 1, 1
- Alternate Carbon and Nitrogen source, Amines and Polyamines Metabolism: 1, 1
- UTP/CTP de novo Synthesis: 1, 1
- Glycine, serine and threonine metabolism: 1, 0
- One carbon pool by folate: 1, 0
- Glycogen Metabolism: 1, 1
- Glyoxylate and dicarboxylate metabolism: 1, 1
- Calvin cycle/Pentose phosphate pathway: 1, 1
- Tyrosine metabolism: 1, 1
- Fatty acid elongation: 1, 2
- Laminarine Metabolism: 1, 1
- 1 2 Propanediol Catabolism: 1, 1
- Inositol Metabolism: 1, 1
- Nicotinate and nicotinamide metabolism: 1, 1
- Nitrite metabolism: 1, 1
- Respiration: 1, 1
- ATP-driven transport: 1, 3
- Raffinose Metabolism: 1, 1
- Alternate Carbon source: 1, 1
- PEP-dependent transporter: 1, 0
- Secondary transporters: 1, 0
- Glycogen and sucrose metabolism: 1, 0
- Phosphate and sulfur: 1, 2
- Lipopolysaccharide biosynthesis: 1, 1
- Cofactor and Prosthetic Group Metabolism: 1, 4
- Tryptophan metabolism: 1, 2
- Aminosugar metabolism: 1, 3
- UREA CYCLE: 1, 3

Biomass reaction Biomass reaction: 0.000215957 10-Formyltetrahydrofolate + 0.497466 L-Alanine + 0.000215957 S-Adenosyl-L-methionine + 0.286451 L-Arginine + 0.233442 L-Asparagine + 0.233442 L-Aspartate + 52.4155 ATP + 0.00504062 Calcium + 0.00504062 Chloride + 0.000557809 Coenzyme A + 9.68419e-05 Co2+ + 0.129292 CTP + 0.000686609 Cu2+ + 0.0886878 L-Cysteine + 0.0253397 DATP + 0.0261638 DCTP + 0.0261638 DGTP + 0.0253397 DTTP + 0.000215957 Flavin adenine dinucleotide oxidized + 0.00650293 Fe2+ + 0.00756142 Fe3+ + 0.254849 L-Glutamine + 0.254849 L-Glutamate + 0.59329 Glycine + 0.208303 GTP + 47.0666 H2O + 0.0917461 L-Histidine + 0.281354 L-Isoleucine + 0.189029 Potassium + 0.436303 L-Leucine + 0.332324 L-Lysine + 0.148832 L-Methionine + 0.00840103 Magnesium + 0.000215957 5,10-Methylenetetrahydrofolate + 0.000669178 Mn2+ + 9.68419e-05 Menaquinol 8 + 0.00177318 Nicotinamide adenine dinucleotide + 0.000432883 Nicotinamide adenine dinucleotide phosphate + 0.179414 L-Phenylalanine + 0.214074 L-Proline + 0.000215957 Pyridoxal 5'-phosphate + 0.000215957 Riboflavin + 0.208977 L-Serine + 0.004201 Sulfate + 0.000215957 5,6,7,8-Tetrahydrofolate + 0.000215957 Thiamine diphosphate + 0.245675 L-Threonine + 0.0550478 L-Tryptophan + 0.133541 L-Tyrosine + 0.0968419 Undecaprenyl-diphospho-N-acetylmuramoyl-(N-acetylglucosamine)-L-ala-D-glu-meso-2,6-diaminopimeloyl-D-ala-D-ala + 0.139553 UTP + 0.409798 L-Valine + 0.000330231 Zinc => 52.2462 ADP + 52.2462 H+ + 52.242 Phosphate + 0.749462 Diphosphate